Lipid IV(A) biosynthesis in Pedobacter terrae

Class: Glycolipid biosynthesis. Proteins placed by automatic annotation (unreviewed entries).

Sub-pathway: lipid IV(A) from (3R)-3-hydroxytetradecanoyl-[acyl-carrier-protein] and UDP-N-acetyl-alpha-D-glucosamine
Step 2 of 6: UDP-3-O-acyl-N-acetylglucosamine deacetylase (EC 3.5.1.108); 3-hydroxyacyl-[acyl-carrier-protein] dehydratase (EC 4.2.1.59). Genes: fabZ (SAMN05421827_11253, A0A1G7XRV0)
  a UDP-3-O-[(3R)-3-hydroxyacyl]-N-acetyl-alpha-D-glucosamine + H2O = a UDP-3-O-[(3R)-3-hydroxyacyl]-alpha-D-glucosamine + acetate [RHEA:67816]
  a (3R)-hydroxyacyl-[ACP] = a (2E)-enoyl-[ACP] + H2O [RHEA:13097]
Step 6 of 6: tetraacyldisaccharide 4'-kinase (EC 2.7.1.130). Genes: lpxK (SAMN05421827_111121, A0A1G7X9J0)
  a lipid A disaccharide + ATP = a lipid IVA + ADP + H(+) [RHEA:67840]
